Sopen02g017300 targets
Solanum pennellii, PlantRegMap

Method: promoter scan with the factor's binding motif, no further support

Genes with the motif in their promoter (1545):
Sopen00g001060, Sopen00g001800, Sopen00g002650, Sopen00g002670, Sopen00g002690, Sopen00g002710, Sopen00g002720, Sopen00g002910, Sopen00g003090, Sopen00g003200, Sopen00g004640, Sopen00g004980, Sopen00g005210, Sopen00g005490, Sopen00g005600, Sopen00g005750, Sopen00g006190, Sopen00g006630, Sopen00g006750, Sopen00g007370, Sopen00g007840, Sopen00g008050, Sopen00g008690, Sopen00g009550, Sopen00g009770,
Sopen00g009870, Sopen00g010060, Sopen00g011630, Sopen00g012400, Sopen00g012950, Sopen00g013110, Sopen00g013540, Sopen00g014200, Sopen01g001700, Sopen01g001730, Sopen01g001780, Sopen01g002610, Sopen01g003210, Sopen01g003510, Sopen01g003570, Sopen01g003750, Sopen01g004310, Sopen01g004470, Sopen01g004730, Sopen01g004760, Sopen01g004820, Sopen01g005710, Sopen01g005950, Sopen01g006050, Sopen01g006250,
Sopen01g006370, Sopen01g006640, Sopen01g007410, Sopen01g008500, Sopen01g008520, Sopen01g009300, Sopen01g009440, Sopen01g009480, Sopen01g009890, Sopen01g009970, Sopen01g010090, Sopen01g010110, Sopen01g010640, Sopen01g010870, Sopen01g010980, Sopen01g010990, Sopen01g011270, Sopen01g011860, Sopen01g011980, Sopen01g012340, Sopen01g012360, Sopen01g012450, Sopen01g012810, Sopen01g012870, Sopen01g012990,
Sopen01g013120, Sopen01g013840, Sopen01g014150, Sopen01g014180, Sopen01g014920, Sopen01g014940, Sopen01g015170, Sopen01g015240, Sopen01g015730, Sopen01g017290, Sopen01g017370, Sopen01g017670, Sopen01g017970, Sopen01g018470, Sopen01g019040, Sopen01g019070, Sopen01g019080, Sopen01g019140, Sopen01g019520, Sopen01g019860, Sopen01g019940, Sopen01g019950, Sopen01g020710, Sopen01g020810, Sopen01g021840,
Sopen01g021990, Sopen01g022080, Sopen01g022100, Sopen01g022710, Sopen01g022840, Sopen01g022860, Sopen01g024260, Sopen01g024730, Sopen01g025570, Sopen01g025670, Sopen01g025840, Sopen01g025930, Sopen01g026860, Sopen01g027940, Sopen01g028720, Sopen01g028930, Sopen01g028940, Sopen01g029670, Sopen01g030140, Sopen01g030270, Sopen01g030720, Sopen01g030980, Sopen01g031120, Sopen01g031190, Sopen01g031630,
Sopen01g031640, Sopen01g031770, Sopen01g032320, Sopen01g032570, Sopen01g032730, Sopen01g033370, Sopen01g033480, Sopen01g034640, Sopen01g034790, Sopen01g035360, Sopen01g035440, Sopen01g035660, Sopen01g036490, Sopen01g036870, Sopen01g037010, Sopen01g037240, Sopen01g037520, Sopen01g038400, Sopen01g038410, Sopen01g038550, Sopen01g038670, Sopen01g038700, Sopen01g039310, Sopen01g039320, Sopen01g039440,
Sopen01g039510, Sopen01g039640, Sopen01g040130, Sopen01g040690, Sopen01g040990, Sopen01g041920, Sopen01g042040, Sopen01g042450, Sopen01g042510, Sopen01g042960, Sopen01g043230, Sopen01g043260, Sopen01g043480, Sopen01g043660, Sopen01g043730, Sopen01g043860, Sopen01g044820, Sopen01g045580, Sopen01g045720, Sopen01g045800, Sopen01g046610, Sopen01g047440, Sopen01g047450, Sopen01g047740, Sopen01g048250,
Sopen01g048380, Sopen01g048660, Sopen01g048840, Sopen01g049300, Sopen01g049370, Sopen01g049410, Sopen01g049630, Sopen01g049850, Sopen01g050030, Sopen01g050050, Sopen01g050080, Sopen01g050180, Sopen01g050230, Sopen01g050610, Sopen01g050660, Sopen01g050710, Sopen01g050750, Sopen01g050890, Sopen01g051750, Sopen01g051870, Sopen01g051910, Sopen01g052060, Sopen01g052320, Sopen01g052360, Sopen01g052400,
Sopen01g052570, Sopen01g052630, Sopen01g052680, Sopen01g052720, Sopen01g052780, Sopen01g052840, Sopen01g052850, Sopen01g052910, Sopen01g052970, Sopen01g053360, Sopen01g053560, Sopen01g054010, Sopen02g001150, Sopen02g001490, Sopen02g001500, Sopen02g001960, Sopen02g003810, Sopen02g004000, Sopen02g004280, Sopen02g004320, Sopen02g004560, Sopen02g004570, Sopen02g004660, Sopen02g004820, Sopen02g004970,
Sopen02g005690, Sopen02g006020, Sopen02g006030, Sopen02g007160, Sopen02g007530, Sopen02g007820, Sopen02g007910, Sopen02g008600, Sopen02g008660, Sopen02g008960, Sopen02g009090, Sopen02g009550, Sopen02g011050, Sopen02g011350, Sopen02g011420, Sopen02g011560, Sopen02g012010, Sopen02g012310, Sopen02g013180, Sopen02g013910, Sopen02g014370, Sopen02g014930, Sopen02g015130, Sopen02g015270, Sopen02g015640,
Sopen02g015770, Sopen02g016020, Sopen02g016110, Sopen02g016340, Sopen02g016430, Sopen02g016440, Sopen02g016790, Sopen02g016840, Sopen02g017080, Sopen02g017510, Sopen02g017550, Sopen02g017750, Sopen02g018470, Sopen02g018700, Sopen02g018990, Sopen02g019030, Sopen02g019300, Sopen02g019310, Sopen02g019620, Sopen02g019720, Sopen02g020050, Sopen02g020270, Sopen02g020700, Sopen02g021110, Sopen02g021170,
Sopen02g021560, Sopen02g021590, Sopen02g021620, Sopen02g022560, Sopen02g022610, Sopen02g022670, Sopen02g022700, Sopen02g022960, Sopen02g022990, Sopen02g023000, Sopen02g023010, Sopen02g023020, Sopen02g023350, Sopen02g023530, Sopen02g023720, Sopen02g024060, Sopen02g024190, Sopen02g024750, Sopen02g025040, Sopen02g025510, Sopen02g025570, Sopen02g025610, Sopen02g025700, Sopen02g025730, Sopen02g025960,
Sopen02g025990, Sopen02g026000, Sopen02g027020, Sopen02g027060, Sopen02g027180, Sopen02g027500, Sopen02g027890, Sopen02g028040, Sopen02g028080, Sopen02g028190, Sopen02g028250, Sopen02g028430, Sopen02g028580, Sopen02g028630, Sopen02g028680, Sopen02g028760, Sopen02g029430, Sopen02g029480, Sopen02g029650, Sopen02g029660, Sopen02g029690, Sopen02g030450, Sopen02g030830, Sopen02g031020, Sopen02g031110,
Sopen02g031140, Sopen02g032200, Sopen02g032310, Sopen02g033340, Sopen02g033440, Sopen02g033880, Sopen02g034260, Sopen02g034270, Sopen02g034310, Sopen02g034360, Sopen02g034380, Sopen02g034750, Sopen02g035460, Sopen02g035670, Sopen02g035920, Sopen02g035980, Sopen02g036190, Sopen02g036230, Sopen02g036280, Sopen02g036720, Sopen02g036890, Sopen02g037280, Sopen02g037290, Sopen02g037370, Sopen02g038240,
Sopen02g038340, Sopen02g038360, Sopen02g038540, Sopen02g038680, Sopen02g038880, Sopen03g001010, Sopen03g001030, Sopen03g001130, Sopen03g001410, Sopen03g001540, Sopen03g001890, Sopen03g002270, Sopen03g002470, Sopen03g002620, Sopen03g002780, Sopen03g003240, Sopen03g003330, Sopen03g003380, Sopen03g003400, Sopen03g003410, Sopen03g003430, Sopen03g003450, Sopen03g003460, Sopen03g003470, Sopen03g003930,
Sopen03g003940, Sopen03g004700, Sopen03g004950, Sopen03g005000, Sopen03g005020, Sopen03g005140, Sopen03g005760, Sopen03g005820, Sopen03g006740, Sopen03g006770, Sopen03g007140, Sopen03g007160, Sopen03g009660, Sopen03g009670, Sopen03g009710, Sopen03g009800, Sopen03g009820, Sopen03g010220, Sopen03g010530, Sopen03g010940, Sopen03g012580, Sopen03g012640, Sopen03g012670, Sopen03g012840, Sopen03g012990,
Sopen03g013540, Sopen03g014130, Sopen03g014140, Sopen03g014290, Sopen03g014920, Sopen03g014970, Sopen03g015080, Sopen03g015120, Sopen03g015470, Sopen03g015480, Sopen03g015760, Sopen03g016130, Sopen03g017030, Sopen03g017080, Sopen03g017300, Sopen03g017320, Sopen03g017670, Sopen03g017870, Sopen03g018040, Sopen03g018230, Sopen03g018260, Sopen03g018370, Sopen03g018790, Sopen03g018800, Sopen03g019470,
Sopen03g019750, Sopen03g019790, Sopen03g020350, Sopen03g020510, Sopen03g020810, Sopen03g020950, Sopen03g021400, Sopen03g021410, Sopen03g021510, Sopen03g021700, Sopen03g022140, Sopen03g022660, Sopen03g022790, Sopen03g022820, Sopen03g022850, Sopen03g023440, Sopen03g023610, Sopen03g023840, Sopen03g024270, Sopen03g024630, Sopen03g024850, Sopen03g024880, Sopen03g025210, Sopen03g025470, Sopen03g025720,
Sopen03g026560, Sopen03g027120, Sopen03g027150, Sopen03g027210, Sopen03g027520, Sopen03g027980, Sopen03g028040, Sopen03g028090, Sopen03g028280, Sopen03g028310, Sopen03g028430, Sopen03g028570, Sopen03g029750, Sopen03g029800, Sopen03g030250, Sopen03g030550, Sopen03g030690, Sopen03g032080, Sopen03g032620, Sopen03g032720, Sopen03g032770, Sopen03g032970, Sopen03g033210, Sopen03g033230, Sopen03g033320,
Sopen03g033350, Sopen03g033360, Sopen03g033410, Sopen03g033540, Sopen03g033550, Sopen03g034030, Sopen03g034250, Sopen03g034460, Sopen03g034590, Sopen03g034860, Sopen03g035150, Sopen03g035450, Sopen03g035760, Sopen03g035930, Sopen03g036250, Sopen03g036400, Sopen03g036570, Sopen03g036610, Sopen03g036640, Sopen03g036680, Sopen03g036770, Sopen03g037080, Sopen03g037120, Sopen03g037150, Sopen03g037410,
Sopen03g037420, Sopen03g037570, Sopen03g037670, Sopen03g037960, Sopen03g038180, Sopen03g038470, Sopen03g038860, Sopen03g039220, Sopen03g039450, Sopen03g039630, Sopen03g039730, Sopen03g039760, Sopen03g039880, Sopen03g040130, Sopen03g040170, Sopen03g040190, Sopen03g040350, Sopen03g040480, Sopen03g040650, Sopen03g040780, Sopen03g040850, Sopen03g040870, Sopen03g041240, Sopen04g001040, Sopen04g001250,
Sopen04g001290, Sopen04g001790, Sopen04g002550, Sopen04g002590, Sopen04g003220, Sopen04g003230, Sopen04g003350, Sopen04g003690, Sopen04g004780, Sopen04g005470, Sopen04g006050, Sopen04g006180, Sopen04g006270, Sopen04g006280, Sopen04g006360, Sopen04g006850, Sopen04g006920, Sopen04g008230, Sopen04g008390, Sopen04g008590, Sopen04g008600, Sopen04g009300, Sopen04g009370, Sopen04g009720, Sopen04g010230,
Sopen04g011200, Sopen04g011430, Sopen04g011780, Sopen04g012230, Sopen04g012500, Sopen04g012910, Sopen04g013040, Sopen04g013320, Sopen04g013350, Sopen04g013400, Sopen04g013620, Sopen04g013980, Sopen04g014400, Sopen04g014440, Sopen04g014650, Sopen04g014730, Sopen04g015180, Sopen04g015320, Sopen04g015340, Sopen04g015410, Sopen04g015690, Sopen04g015900, Sopen04g016340, Sopen04g016470, Sopen04g016560,
Sopen04g016920, Sopen04g017080, Sopen04g017240, Sopen04g017340, Sopen04g017470, Sopen04g017560, Sopen04g017760, Sopen04g017780, Sopen04g017850, Sopen04g017980, Sopen04g018380, Sopen04g018610, Sopen04g019120, Sopen04g019280, Sopen04g019390, Sopen04g019540, Sopen04g019790, Sopen04g019880, Sopen04g019960, Sopen04g020240, Sopen04g021180, Sopen04g021190, Sopen04g021270, Sopen04g021830, Sopen04g021850,
Sopen04g022160, Sopen04g022250, Sopen04g022370, Sopen04g022460, Sopen04g022560, Sopen04g022740, Sopen04g023280, Sopen04g023750, Sopen04g024320, Sopen04g024550, Sopen04g024570, Sopen04g024780, Sopen04g024930, Sopen04g025020, Sopen04g025060, Sopen04g025340, Sopen04g025700, Sopen04g025750, Sopen04g025930, Sopen04g026080, Sopen04g026220, Sopen04g026310, Sopen04g026920, Sopen04g027640, Sopen04g028050,
Sopen04g028330, Sopen04g029180, Sopen04g029350, Sopen04g029520, Sopen04g029620, Sopen04g029690, Sopen04g029700, Sopen04g030070, Sopen04g030160, Sopen04g030350, Sopen04g030990, Sopen04g031050, Sopen04g031310, Sopen04g031550, Sopen04g031620, Sopen04g032120, Sopen04g032150, Sopen04g032440, Sopen04g032800, Sopen04g033510, Sopen04g034150, Sopen04g034380, Sopen04g034410, Sopen04g034970, Sopen04g035100,
Sopen04g035160, Sopen04g035180, Sopen04g035370, Sopen04g035910, Sopen04g036540, Sopen04g036590, Sopen05g001030, Sopen05g001110, Sopen05g001900, Sopen05g001990, Sopen05g002330, Sopen05g002440, Sopen05g002740, Sopen05g002750, Sopen05g003180, Sopen05g003360, Sopen05g003370, Sopen05g003780, Sopen05g004870, Sopen05g004890, Sopen05g004960, Sopen05g005050, Sopen05g005060, Sopen05g005090, Sopen05g005330,
Sopen05g005980, Sopen05g006050, Sopen05g007180, Sopen05g007300, Sopen05g007440, Sopen05g007590, Sopen05g007600, Sopen05g008090, Sopen05g008250, Sopen05g008480, Sopen05g008560, Sopen05g008580, Sopen05g009040, Sopen05g009300, Sopen05g009350, Sopen05g009490, Sopen05g009730, Sopen05g010360, Sopen05g010510, Sopen05g010570, Sopen05g010620, Sopen05g011140, Sopen05g011150, Sopen05g012030, Sopen05g012070,
Sopen05g012310, Sopen05g012650, Sopen05g012660, Sopen05g012670, Sopen05g012740, Sopen05g012870, Sopen05g012880, Sopen05g013000, Sopen05g013690, Sopen05g013770, Sopen05g013880, Sopen05g013920, Sopen05g014360, Sopen05g014920, Sopen05g015110, Sopen05g015830, Sopen05g016190, Sopen05g016260, Sopen05g016990, Sopen05g017000, Sopen05g017040, Sopen05g017230, Sopen05g017400, Sopen05g017420, Sopen05g017680,
Sopen05g017710, Sopen05g017750, Sopen05g017800, Sopen05g017830, Sopen05g017930, Sopen05g017990, Sopen05g018140, Sopen05g018150, Sopen05g018640, Sopen05g018710, Sopen05g019270, Sopen05g019370, Sopen05g019560, Sopen05g019770, Sopen05g019860, Sopen05g019910, Sopen05g020060, Sopen05g020260, Sopen05g020490, Sopen05g020940, Sopen05g020950, Sopen05g020980, Sopen05g021450, Sopen05g021560, Sopen05g021580,
Sopen05g021740, Sopen05g022010, Sopen05g022970, Sopen05g023120, Sopen05g023180, Sopen05g023860, Sopen05g024040, Sopen05g024760, Sopen05g025470, Sopen05g025540, Sopen05g025920, Sopen05g025940, Sopen05g025950, Sopen05g026200, Sopen05g026300, Sopen05g026470, Sopen05g027000, Sopen05g027070, Sopen05g027650, Sopen05g027680, Sopen05g027770, Sopen05g027850, Sopen05g028230, Sopen05g028660, Sopen05g028930,
Sopen05g029810, Sopen05g029890, Sopen05g030520, Sopen05g030850, Sopen05g031140, Sopen05g031160, Sopen05g031570, Sopen05g032620, Sopen05g032660, Sopen05g032730, Sopen05g032960, Sopen05g033050, Sopen05g033530, Sopen05g033690, Sopen05g034040, Sopen05g034480, Sopen05g034530, Sopen05g034670, Sopen05g034680, Sopen06g001080, Sopen06g001240, Sopen06g001270, Sopen06g001510, Sopen06g001550, Sopen06g001580,
Sopen06g001770, Sopen06g002030, Sopen06g002100, Sopen06g002170, Sopen06g002180, Sopen06g002460, Sopen06g003070, Sopen06g004790, Sopen06g004860, Sopen06g004870, Sopen06g005070, Sopen06g005090, Sopen06g005570, Sopen06g005880, Sopen06g005890, Sopen06g006300, Sopen06g007280, Sopen06g007810, Sopen06g007900, Sopen06g008240, Sopen06g008380, Sopen06g008540, Sopen06g008940, Sopen06g009070, Sopen06g010810,
Sopen06g011020, Sopen06g011260, Sopen06g013030, Sopen06g013260, Sopen06g013430, Sopen06g013580, Sopen06g013670, Sopen06g014000, Sopen06g015060, Sopen06g015120, Sopen06g015280, Sopen06g015560, Sopen06g016330, Sopen06g016550, Sopen06g017150, Sopen06g017500, Sopen06g017580, Sopen06g018540, Sopen06g018970, Sopen06g019450, Sopen06g019840, Sopen06g019850, Sopen06g020350, Sopen06g020480, Sopen06g020660,
Sopen06g020810, Sopen06g020880, Sopen06g020940, Sopen06g022160, Sopen06g022260, Sopen06g022270, Sopen06g022410, Sopen06g022910, Sopen06g023370, Sopen06g023460, Sopen06g024260, Sopen06g025100, Sopen06g025130, Sopen06g025620, Sopen06g026110, Sopen06g026790, Sopen06g027000, Sopen06g027050, Sopen06g027240, Sopen06g027270, Sopen06g027390, Sopen06g027540, Sopen06g027550, Sopen06g027560, Sopen06g027640,
Sopen06g027770, Sopen06g028040, Sopen06g028350, Sopen06g029370, Sopen06g029550, Sopen06g029880, Sopen06g030340, Sopen06g030540, Sopen06g030770, Sopen06g030800, Sopen06g031070, Sopen06g031890, Sopen06g032220, Sopen06g032380, Sopen06g032520, Sopen06g032710, Sopen06g033000, Sopen06g033360, Sopen06g033370, Sopen06g033590, Sopen06g033690, Sopen06g033930, Sopen06g034000, Sopen06g034540, Sopen06g034620,
Sopen06g034690, Sopen06g035330, Sopen07g001350, Sopen07g001410, Sopen07g002240, Sopen07g002370, Sopen07g002680, Sopen07g002740, Sopen07g002780, Sopen07g002960, Sopen07g003180, Sopen07g003390, Sopen07g003660, Sopen07g003950, Sopen07g004100, Sopen07g005520, Sopen07g005730, Sopen07g005890, Sopen07g005920, Sopen07g005930, Sopen07g007500, Sopen07g007620, Sopen07g008020, Sopen07g008330, Sopen07g008350,
Sopen07g008780, Sopen07g008990, Sopen07g009200, Sopen07g009280, Sopen07g009440, Sopen07g009600, Sopen07g009630, Sopen07g009730, Sopen07g010030, Sopen07g010050, Sopen07g010080, Sopen07g010540, Sopen07g010680, Sopen07g010920, Sopen07g011250, Sopen07g011320, Sopen07g011480, Sopen07g011740, Sopen07g011840, Sopen07g014150, Sopen07g014320, Sopen07g014360, Sopen07g014370, Sopen07g014540, Sopen07g014590,
Sopen07g015010, Sopen07g015270, Sopen07g015690, Sopen07g015850, Sopen07g016060, Sopen07g016600, Sopen07g017210, Sopen07g017600, Sopen07g018400, Sopen07g018570, Sopen07g018600, Sopen07g018850, Sopen07g018870, Sopen07g018920, Sopen07g019290, Sopen07g019480, Sopen07g019760, Sopen07g020400, Sopen07g020480, Sopen07g020550, Sopen07g020560, Sopen07g020960, Sopen07g022120, Sopen07g022170, Sopen07g022270,
Sopen07g022280, Sopen07g022510, Sopen07g022760, Sopen07g022880, Sopen07g023070, Sopen07g023450, Sopen07g023510, Sopen07g023730, Sopen07g024850, Sopen07g025230, Sopen07g025320, Sopen07g025730, Sopen07g025790, Sopen07g025940, Sopen07g026090, Sopen07g026250, Sopen07g026440, Sopen07g026550, Sopen07g026640, Sopen07g027360, Sopen07g027560, Sopen07g027880, Sopen07g028020, Sopen07g028150, Sopen07g028450,
Sopen07g028920, Sopen07g029250, Sopen07g029480, Sopen07g029640, Sopen07g030100, Sopen07g030300, Sopen07g030520, Sopen07g031350, Sopen07g031540, Sopen07g031710, Sopen07g031780, Sopen07g032010, Sopen07g032400, Sopen07g032430, Sopen07g032810, Sopen07g033300, Sopen07g033650, Sopen07g034010, Sopen07g034410, Sopen07g034470, Sopen07g034530, Sopen07g034650, Sopen08g001030, Sopen08g001190, Sopen08g001290,
Sopen08g001330, Sopen08g001650, Sopen08g002130, Sopen08g002220, Sopen08g002770, Sopen08g002800, Sopen08g002810, Sopen08g002820, Sopen08g002870, Sopen08g003220, Sopen08g004220, Sopen08g004470, Sopen08g004490, Sopen08g005010, Sopen08g005620, Sopen08g006180, Sopen08g006210, Sopen08g006260, Sopen08g006290, Sopen08g006810, Sopen08g006970, Sopen08g007370, Sopen08g008100, Sopen08g008210, Sopen08g008480,
Sopen08g009280, Sopen08g009390, Sopen08g009400, Sopen08g009690, Sopen08g009700, Sopen08g009730, Sopen08g010290, Sopen08g010380, Sopen08g011160, Sopen08g012460, Sopen08g013710, Sopen08g013780, Sopen08g013820, Sopen08g013910, Sopen08g014520, Sopen08g014890, Sopen08g014990, Sopen08g015040, Sopen08g015060, Sopen08g015140, Sopen08g015670, Sopen08g015680, Sopen08g017710, Sopen08g018160, Sopen08g018260,
Sopen08g018580, Sopen08g018720, Sopen08g018820, Sopen08g018890, Sopen08g019250, Sopen08g019260, Sopen08g019540, Sopen08g019550, Sopen08g020090, Sopen08g020230, Sopen08g020240, Sopen08g020490, Sopen08g020590, Sopen08g020800, Sopen08g021310, Sopen08g021730, Sopen08g022180, Sopen08g022290, Sopen08g022560, Sopen08g023050, Sopen08g024130, Sopen08g024800, Sopen08g025180, Sopen08g025920, Sopen08g026010,
Sopen08g026120, Sopen08g026640, Sopen08g027250, Sopen08g027260, Sopen08g027300, Sopen08g027610, Sopen08g027770, Sopen08g028190, Sopen08g028860, Sopen08g029050, Sopen08g029450, Sopen08g029730, Sopen08g029790, Sopen08g030040, Sopen08g031360, Sopen08g031530, Sopen08g031560, Sopen08g031590, Sopen09g001010, Sopen09g001640, Sopen09g002380, Sopen09g002690, Sopen09g002830, Sopen09g003140, Sopen09g004120,
Sopen09g004570, Sopen09g004880, Sopen09g005040, Sopen09g005730, Sopen09g006510, Sopen09g006540, Sopen09g006630, Sopen09g008090, Sopen09g008290, Sopen09g009460, Sopen09g009790, Sopen09g010260, Sopen09g010650, Sopen09g011120, Sopen09g011210, Sopen09g011670, Sopen09g011810, Sopen09g011870, Sopen09g011920, Sopen09g012120, Sopen09g012170, Sopen09g012490, Sopen09g012690, Sopen09g012870, Sopen09g013080,
Sopen09g013140, Sopen09g013200, Sopen09g013480, Sopen09g013540, Sopen09g013550, Sopen09g013930, Sopen09g014030, Sopen09g014090, Sopen09g014900, Sopen09g015190, Sopen09g015740, Sopen09g016030, Sopen09g016150, Sopen09g016960, Sopen09g017430, Sopen09g018170, Sopen09g018390, Sopen09g018690, Sopen09g019540, Sopen09g019830, Sopen09g020010, Sopen09g020060, Sopen09g020410, Sopen09g020680, Sopen09g021240,
Sopen09g021580, Sopen09g021660, Sopen09g021870, Sopen09g022220, Sopen09g022320, Sopen09g022650, Sopen09g022670, Sopen09g022850, Sopen09g022950, Sopen09g023260, Sopen09g023740, Sopen09g024130, Sopen09g024310, Sopen09g024880, Sopen09g025480, Sopen09g025940, Sopen09g026350, Sopen09g026460, Sopen09g026740, Sopen09g026810, Sopen09g026900, Sopen09g027020, Sopen09g027030, Sopen09g027090, Sopen09g027320,
Sopen09g027440, Sopen09g027840, Sopen09g029270, Sopen09g029670, Sopen09g029770, Sopen09g030180, Sopen09g030360, Sopen09g030650, Sopen09g030690, Sopen09g031400, Sopen09g031720, Sopen09g031730, Sopen09g032860, Sopen09g035000, Sopen09g035040, Sopen09g035150, Sopen09g035690, Sopen09g035730, Sopen09g035850, Sopen09g036110, Sopen10g001490, Sopen10g001530, Sopen10g001970, Sopen10g002320, Sopen10g002540,
Sopen10g003520, Sopen10g003560, Sopen10g003580, Sopen10g004370, Sopen10g004790, Sopen10g004890, Sopen10g004900, Sopen10g005530, Sopen10g005680, Sopen10g005930, Sopen10g005940, Sopen10g006250, Sopen10g006280, Sopen10g006290, Sopen10g006500, Sopen10g006530, Sopen10g006660, Sopen10g006860, Sopen10g006870, Sopen10g007150, Sopen10g007190, Sopen10g007320, Sopen10g007420, Sopen10g007620, Sopen10g007670,
Sopen10g007700, Sopen10g007730, Sopen10g007770, Sopen10g007780, Sopen10g007790, Sopen10g008720, Sopen10g008740, Sopen10g009180, Sopen10g009210, Sopen10g009460, Sopen10g009730, Sopen10g010310, Sopen10g010380, Sopen10g011210, Sopen10g011630, Sopen10g012140, Sopen10g012420, Sopen10g012540, Sopen10g012670, Sopen10g013670, Sopen10g013730, Sopen10g014110, Sopen10g014700, Sopen10g014870, Sopen10g015430,
Sopen10g015850, Sopen10g016100, Sopen10g016390, Sopen10g016410, Sopen10g016510, Sopen10g016560, Sopen10g016570, Sopen10g017270, Sopen10g017330, Sopen10g017410, Sopen10g017940, Sopen10g018680, Sopen10g019010, Sopen10g019380, Sopen10g019590, Sopen10g020990, Sopen10g021310, Sopen10g021370, Sopen10g021380, Sopen10g021650, Sopen10g021790, Sopen10g022290, Sopen10g022430, Sopen10g022620, Sopen10g023060,
Sopen10g023180, Sopen10g023590, Sopen10g023680, Sopen10g023790, Sopen10g023810, Sopen10g024330, Sopen10g024450, Sopen10g024470, Sopen10g024660, Sopen10g025240, Sopen10g025450, Sopen10g025980, Sopen10g027040, Sopen10g027390, Sopen10g028420, Sopen10g028770, Sopen10g028900, Sopen10g029520, Sopen10g029990, Sopen10g030240, Sopen10g030410, Sopen10g030480, Sopen10g031500, Sopen10g031730, Sopen10g032340,
Sopen10g032970, Sopen10g033430, Sopen10g033710, Sopen10g034040, Sopen10g034430, Sopen10g034470, Sopen10g034550, Sopen10g035200, Sopen10g035400, Sopen10g035420, Sopen10g035960, Sopen10g035970, Sopen10g036120, Sopen11g001020, Sopen11g001090, Sopen11g001230, Sopen11g001310, Sopen11g001680, Sopen11g001740, Sopen11g001910, Sopen11g001980, Sopen11g002540, Sopen11g002990, Sopen11g003160, Sopen11g003230,
Sopen11g003370, Sopen11g003530, Sopen11g003540, Sopen11g003800, Sopen11g004020, Sopen11g004700, Sopen11g004950, Sopen11g005100, Sopen11g005110, Sopen11g005710, Sopen11g006040, Sopen11g006110, Sopen11g006240, Sopen11g006310, Sopen11g006320, Sopen11g007750, Sopen11g007870, Sopen11g007980, Sopen11g008750, Sopen11g008970, Sopen11g009420, Sopen11g009660, Sopen11g010630, Sopen11g010860, Sopen11g010910,
Sopen11g011130, Sopen11g011190, Sopen11g011300, Sopen11g011590, Sopen11g011630, Sopen11g011910, Sopen11g012730, Sopen11g012810, Sopen11g012870, Sopen11g012880, Sopen11g013020, Sopen11g013470, Sopen11g013750, Sopen11g014410, Sopen11g014470, Sopen11g014530, Sopen11g014560, Sopen11g014890, Sopen11g015060, Sopen11g015150, Sopen11g015510, Sopen11g015650, Sopen11g015760, Sopen11g016040, Sopen11g016360,
Sopen11g017420, Sopen11g017540, Sopen11g017950, Sopen11g017980, Sopen11g018140, Sopen11g018440, Sopen11g018540, Sopen11g018710, Sopen11g018960, Sopen11g019030, Sopen11g019490, Sopen11g019510, Sopen11g019530, Sopen11g020190, Sopen11g020240, Sopen11g020720, Sopen11g020790, Sopen11g021020, Sopen11g021160, Sopen11g021210, Sopen11g021240, Sopen11g021430, Sopen11g021510, Sopen11g021680, Sopen11g021840,
Sopen11g022290, Sopen11g022500, Sopen11g022700, Sopen11g023080, Sopen11g023220, Sopen11g023680, Sopen11g023690, Sopen11g024190, Sopen11g024780, Sopen11g025450, Sopen11g025710, Sopen11g026000, Sopen11g026460, Sopen11g026590, Sopen11g028300, Sopen11g029210, Sopen11g030080, Sopen11g030140, Sopen11g030360, Sopen11g030870, Sopen12g001030, Sopen12g001140, Sopen12g001200, Sopen12g002040, Sopen12g002080,
Sopen12g002110, Sopen12g002190, Sopen12g002430, Sopen12g002520, Sopen12g002610, Sopen12g003060, Sopen12g003130, Sopen12g003580, Sopen12g003770, Sopen12g003920, Sopen12g003940, Sopen12g004270, Sopen12g005000, Sopen12g005220, Sopen12g005610, Sopen12g006400, Sopen12g006540, Sopen12g007360, Sopen12g007400, Sopen12g007620, Sopen12g007780, Sopen12g008100, Sopen12g010260, Sopen12g010510, Sopen12g010820,
Sopen12g011170, Sopen12g011310, Sopen12g012220, Sopen12g012510, Sopen12g013440, Sopen12g013640, Sopen12g013760, Sopen12g013850, Sopen12g013860, Sopen12g013970, Sopen12g014580, Sopen12g014740, Sopen12g014940, Sopen12g015560, Sopen12g015840, Sopen12g015960, Sopen12g016250, Sopen12g016450, Sopen12g016660, Sopen12g016740, Sopen12g016960, Sopen12g017110, Sopen12g017550, Sopen12g018160, Sopen12g018470,
Sopen12g018670, Sopen12g019330, Sopen12g019540, Sopen12g019880, Sopen12g019940, Sopen12g020760, Sopen12g020900, Sopen12g020990, Sopen12g021740, Sopen12g022920, Sopen12g023030, Sopen12g023310, Sopen12g023410, Sopen12g023880, Sopen12g023990, Sopen12g024350, Sopen12g024420, Sopen12g024710, Sopen12g025070, Sopen12g025210, Sopen12g025380, Sopen12g025450, Sopen12g025840, Sopen12g026350, Sopen12g027220,
Sopen12g027240, Sopen12g027430, Sopen12g027470, Sopen12g027840, Sopen12g028340, Sopen12g028420, Sopen12g029020, Sopen12g029080, Sopen12g029180, Sopen12g029350, Sopen12g030000, Sopen12g030550, Sopen12g031310, Sopen12g031550, Sopen12g032500, Sopen12g032900, Sopen12g034550, Sopen12g034650, Sopen12g034850, Sopen12g034870
